A KEGG organism pathway
Organism: Klebsiella quasivariicola (Prokaryotes > Bacteria > Enterobacteria > Klebsiella)
Derived from the reference map by orthology, which does not show that the pathway is active here.
Only part of this genome's gene assignments is listed here.

## Reaction sequence 1
(1) Nitrate <=> Nitrite. Nitrite + Acceptor + H2O <=> Nitrate + Reduced acceptor (R00798, EC 1.7.99.-). Catalysed by nitrate reductase / nitrite oxidoreductase, beta subunit: narH (B8P98_11315), narH (B8P98_13100); nitrate reductase gamma subunit: narI (B8P98_11325), narI (B8P98_13090).
(2) Nitrite => Ammonia. Ammonia + 3 NAD+ + 2 H2O <=> Nitrite + 3 NADH + 3 H+ (R00787, EC 1.7.1.15, 1.7.1.4). Catalysed by nitrite reductase [NAD(P)H]: nirD (B8P98_11280); nitrite reductase (NADH) small subunit: nirD (B8P98_01880). Alternatively: Ammonia + 3 NADP+ + 2 H2O <=> Nitrite + 3 NADPH + 3 H+ (R00789, EC 1.7.1.4). Catalysed by nitrite reductase [NAD(P)H]: nirD.

## Further reactions
  Nitrogen => Ammonia. 16 ATP + Nitrogen + 8 Reduced ferredoxin + 8 H+ + 16 H2O <=> 16 Orthophosphate + 16 ADP + 8 Oxidized ferredoxin + 2 Ammonia + Hydrogen (R05185, EC 1.18.6.1). Catalysed by nitrogenase molybdenum-iron protein alpha chain: nifD (B8P98_09575); nitrogenase iron protein NifH: nifH (B8P98_09580); nitrogenase molybdenum-iron protein beta chain: nifK (B8P98_09570).
  Nitrate => Nitrite. Nitrate + Hydroquinone <=> Nitrite + Quinone + H2O (R09497, EC 1.7.5.1). Catalysed by nitrate reductase / nitrite oxidoreductase, beta subunit: narH; nitrate reductase gamma subunit: narI.
  Ammonia => L-Glutamine. ATP + L-Glutamate + Ammonia <=> ADP + Orthophosphate + L-Glutamine (R00253, EC 6.3.1.2). Catalysed by glutamine synthetase: glnA (B8P98_27480).
  L-Glutamate <=> Ammonia. L-Glutamate + NAD+ + H2O <=> 2-Oxoglutarate + Ammonia + NADH + H+ (R00243, EC 1.4.1.3). Catalysed by glutamate dehydrogenase (NAD(P)+): B8P98_15140.
  L-Glutamate <=> Ammonia. L-Glutamate + NADP+ + H2O <=> 2-Oxoglutarate + Ammonia + NADPH + H+ (R00248, EC 1.4.1.13, 1.4.1.3, 1.4.1.4). Catalysed by glutamate dehydrogenase (NAD(P)+): B8P98_15140; glutamate dehydrogenase (NADP+): B8P98_16290; glutamate synthase (NADPH) large chain: B8P98_02575; glutamate synthase (NADPH) small chain: B8P98_02570.
  L-Glutamine => L-Glutamate. 2 L-Glutamate + NADP+ <=> L-Glutamine + 2-Oxoglutarate + NADPH + H+ (R00114, EC 1.4.1.13). Catalysed by glutamate synthase (NADPH) large chain: B8P98_02575; glutamate synthase (NADPH) small chain: B8P98_02570.
  CO2 => HCO3-. HCO3- + H+ <=> CO2 + H2O (R10092, EC 4.2.1.1). Catalysed by carbonic anhydrase: B8P98_12400, B8P98_22955.
  Hydroxylamine => Ammonia. Ammonia + NAD+ + H2O <=> Hydroxylamine + NADH + H+ (R00143, EC 1.7.99.1). Catalysed by hydroxylamine reductase: B8P98_18730.

## Other genes on the map
  ntrB (B8P98_11270): nitrate/nitrite transport system permease protein [K15577]

Name of this pathway: Nitrogen metabolism - Klebsiella quasivariicola
KEGG pathway kqv00910
Class: Metabolism > Energy metabolism

The biological process of the nitrogen cycle is a complex interplay among different microorganisms catalyzing different reactions, where nitrogen is found in various oxidation states ranging from +5 in nitrate to -3 in ammonia. The core nitrogen cycle involves four reduction pathways and two oxidation pathways. Nitrogen fixation is the process of reducing atmospheric molecular nitrogen to ammonia, a biologically useful reduced form incorporated into amino acids and other vital compounds. The ability of fixing atmospheric nitrogen by the nitrogenase enzyme complex is present in restricted prokaryotes (diazotrophs). The other reduction pathways are assimilatory nitrate reduction and dissimilatory nitrate reduction both for conversion to ammonia, and denitrification. Denitrification is a respiration in which nitrate or nitrite is reduced as a terminal electron acceptor under low oxygen or anoxic conditions, producing gaseous nitrogen compounds (N2, NO and N2O) to the atmosphere. The two oxidation pathways are nitrification and anaerobic ammonium oxidation (anammox). Nitrification is the oxidation of ammonia (NH3) with oxygen into nitrite followed by the oxidation of nitrite into nitrate. The first step is performed by ammonia-oxidizing microorganisms (e.g., Nitrosomonas and Nitrosococcus) and the second step by nitrite-oxidizing microorganisms (e.g., Nitrobacter). Anammox is a biochemical process of oxidizing ammonium (NH4+) into dinitrogen gas (N2) using nitrite as an electron acceptor. It occurs in the anammoxosome, a membrane bound compartment inside the cytoplasm, of anammox bacteria (e.g., Planctomycetes).

## Modules complete in this genome
  Assimilatory nitrate reduction, nitrate => ammonia (M00531)
  Dissimilatory nitrate reduction, nitrate => ammonia (M00530)
  Nitrogen fixation, nitrogen => ammonia (M00175)
